Folate biosynthesis - Vibrio ostreae
KEGG pathway vos00790
Organism: Vibrio ostreae (Prokaryotes > Bacteria > other Gammaproteobacteria > Vibrio)
Derived from the reference map by orthology, which does not show that the pathway is active here.
Class: Metabolism > Metabolism of cofactors and vitamins

PreQ1 biosynthesis, GTP => 7-Aminomethyl-7-deazaguanine (module M00988, complete in this genome)
1) GTP => Formamidopyrimidine nucleoside triphosphate. GTP + H2O <=> Formamidopyrimidine nucleoside triphosphate (R00428, EC 3.5.4.16). Catalysed by GTP cyclohydrolase IA: folE (KNV97_02100).
2) Formamidopyrimidine nucleoside triphosphate => 2,5-Diaminopyrimidine nucleoside triphosphate. Formamidopyrimidine nucleoside triphosphate + H2O <=> 2,5-Diaminopyrimidine nucleoside triphosphate + Formate (R05046, EC 3.5.4.16). Catalysed by GTP cyclohydrolase IA: folE.
3) 2,5-Diaminopyrimidine nucleoside triphosphate <=> 2,5-Diamino-6-(5'-triphosphoryl-3',4'-trihydroxy-2'-oxopentyl)-amino-4-oxopyrimidine (R05048, EC 3.5.4.16). Catalysed by GTP cyclohydrolase IA: folE.
4) 2,5-Diamino-6-(5'-triphosphoryl-3',4'-trihydroxy-2'-oxopentyl)-amino-4-oxopyrimidine => 7,8-Dihydroneopterin 3'-triphosphate. 7,8-Dihydroneopterin 3'-triphosphate + H2O <=> 2,5-Diamino-6-(5'-triphosphoryl-3',4'-trihydroxy-2'-oxopentyl)-amino-4-oxopyrimidine (R04639, EC 3.5.4.16). Catalysed by GTP cyclohydrolase IA: folE.
5) 7,8-Dihydroneopterin 3'-triphosphate => 6-Carboxy-5,6,7,8-tetrahydropterin. 7,8-Dihydroneopterin 3'-triphosphate + H2O <=> 6-Carboxy-5,6,7,8-tetrahydropterin + Acetaldehyde + Triphosphate (R09959, EC 4.1.2.50). Catalysed by 6-pyruvoyltetrahydropterin/6-carboxytetrahydropterin synthase: queD (KNV97_10395).
6) 6-Carboxy-5,6,7,8-tetrahydropterin => 7-Carboxy-7-carbaguanine. 6-Carboxy-5,6,7,8-tetrahydropterin <=> 7-Carboxy-7-carbaguanine + Ammonia (R10002, EC 4.3.99.3). Catalysed by 7-carboxy-7-deazaguanine synthase: queE (KNV97_11285).
7) 7-Carboxy-7-carbaguanine => 7-Cyano-7-carbaguanine. 2 ATP + Ammonia + 7-Carboxy-7-carbaguanine <=> 2 AMP + 2 Diphosphate + 7-Cyano-7-carbaguanine (R09978, EC 6.3.4.20). Catalysed by 7-cyano-7-deazaguanine synthase: queC (KNV97_11280).
8) 7-Cyano-7-carbaguanine => 7-Aminomethyl-7-carbaguanine. 7-Aminomethyl-7-carbaguanine + 2 NADP+ <=> 7-Cyano-7-carbaguanine + 2 NADPH + 2 H+ (R07605, EC 1.7.1.13). Catalysed by 7-cyano-7-deazaguanine reductase: queF (KNV97_14520).

Tetrahydrofolate biosynthesis, GTP => THF (module M00126, partly present)
1) GTP => Formamidopyrimidine nucleoside triphosphate. Reaction R00428 (folE), as in step 1 of module M00988.
2) Formamidopyrimidine nucleoside triphosphate => 2,5-Diaminopyrimidine nucleoside triphosphate. Reaction R05046 (folE), as in step 2 of module M00988.
3) 2,5-Diaminopyrimidine nucleoside triphosphate => 2,5-Diamino-6-(5'-triphosphoryl-3',4'-trihydroxy-2'-oxopentyl)-amino-4-oxopyrimidine. Reaction R05048 (folE), as in step 3 of module M00988.
4) 2,5-Diamino-6-(5'-triphosphoryl-3',4'-trihydroxy-2'-oxopentyl)-amino-4-oxopyrimidine => 7,8-Dihydroneopterin 3'-triphosphate. Reaction R04639 (folE), as in step 4 of module M00988.
5) 7,8-Dihydroneopterin 3'-triphosphate => Dihydroneopterin phosphate. Reaction R04638. No gene is listed for this step.
6) Dihydroneopterin phosphate => 7,8-Dihydroneopterin. Reaction R04621. No gene is listed for this step.
7) 7,8-Dihydroneopterin => 6-(Hydroxymethyl)-7,8-dihydropterin. 7,8-Dihydroneopterin <=> Glycolaldehyde + 6-(Hydroxymethyl)-7,8-dihydropterin (R03504, EC 4.1.2.25). Catalysed by 7,8-dihydroneopterin aldolase/epimerase/oxygenase: folB (KNV97_16105).
8) 6-(Hydroxymethyl)-7,8-dihydropterin => 6-Hydroxymethyl-7,8-dihydropterin diphosphate. ATP + 6-(Hydroxymethyl)-7,8-dihydropterin <=> AMP + 6-Hydroxymethyl-7,8-dihydropterin diphosphate (R03503, EC 2.7.6.3). Catalysed by 2-amino-4-hydroxy-6-hydroxymethyldihydropteridine diphosphokinase: folK (KNV97_21255), folK (KNV97_16100).
9) From the product of step 7: 6-(Hydroxymethyl)-7,8-dihydropterin => Dihydropteroate. Reaction R03066. No gene is listed for this step.
10) From the product of step 8: 6-Hydroxymethyl-7,8-dihydropterin diphosphate => Dihydropteroate. Reaction R03067. No gene is listed for this step.
11) Dihydropteroate => Dihydrofolate. ATP + Dihydropteroate + L-Glutamate <=> ADP + Orthophosphate + Dihydrofolate (R02237, EC 6.3.2.12, 6.3.2.17). Catalysed by dihydrofolate synthase / folylpolyglutamate synthase: folC (KNV97_14160).
12) Dihydrofolate <=> Tetrahydrofolate. Tetrahydrofolate + NAD+ <=> Dihydrofolate + NADH + H+ (R00936, EC 1.5.1.3). Catalysed by dihydrofolate reductase: folA (KNV97_16825). Alternatively: Tetrahydrofolate + NADP+ <=> Dihydrofolate + NADPH + H+ (R00939, EC 1.5.1.3). Catalysed by dihydrofolate reductase: folA.

Molybdenum cofactor biosynthesis, GTP => molybdenum cofactor (module M00880, partly present)
1) GTP => (8S)-3',8-Cyclo-7,8-dihydroguanosine 5'-triphosphate. GTP + S-Adenosyl-L-methionine + Reduced acceptor <=> (8S)-3',8-Cyclo-7,8-dihydroguanosine 5'-triphosphate + 5'-Deoxyadenosine + L-Methionine + Acceptor (R09394, EC 4.1.99.22). Catalysed by GTP 3',8-cyclase: moaA (KNV97_13895).
2) (8S)-3',8-Cyclo-7,8-dihydroguanosine 5'-triphosphate => Precursor Z. (8S)-3',8-Cyclo-7,8-dihydroguanosine 5'-triphosphate + H2O <=> Precursor Z + Diphosphate (R11372, EC 4.6.1.17). Catalysed by cyclic pyranopterin monophosphate synthase: moaC (KNV97_13885).
3) Precursor Z => Molybdopterin. Reaction R09395. No gene is listed for this step.
4) Molybdopterin => Adenylated molybdopterin. ATP + Molybdopterin <=> Diphosphate + Adenylated molybdopterin (R09726, EC 2.7.7.75). Catalysed by molybdopterin adenylyltransferase: moaB (KNV97_13890).
5) Adenylated molybdopterin => Molybdoenzyme molybdenum cofactor. Adenylated molybdopterin + Molybdate <=> Molybdoenzyme molybdenum cofactor + AMP + H2O (R09735, EC 2.10.1.1). Catalysed by molybdopterin molybdotransferase: moeA (KNV97_02105), KNV97_10795.

Further reactions
GTP => 2,5-Diamino-6-(5-phospho-D-ribosylamino)pyrimidin-4(3H)-one. GTP + 4 H2O <=> Formate + 2,5-Diamino-6-(5-phospho-D-ribosylamino)pyrimidin-4(3H)-one + 2 Orthophosphate (R00425, EC 3.5.4.25). Catalysed by GTP cyclohydrolase II: KNV97_10275; 3,4-dihydroxy 2-butanone 4-phosphate synthase / GTP cyclohydrolase II: ribB (KNV97_06570), ribB (KNV97_10025).
7,8-Dihydroneopterin 3'-triphosphate => 6-Pyruvoyltetrahydropterin. 7,8-Dihydroneopterin 3'-triphosphate <=> 6-Pyruvoyltetrahydropterin + Triphosphate (R04286, EC 4.2.3.12). Catalysed by 6-pyruvoyltetrahydropterin/6-carboxytetrahydropterin synthase: queD.
7,8-Dihydroneopterin => 7,8-Dihydroxanthopterin. 7,8-Dihydroneopterin + Oxygen <=> 7,8-Dihydroxanthopterin + Formate + Glycolaldehyde (R11037, EC 1.13.11.81). Catalysed by 7,8-dihydroneopterin aldolase/epimerase/oxygenase: folB.
7,8-Dihydroneopterin <=> 7,8-Dihydromonapterin (R11073, EC 5.1.99.8). Catalysed by 7,8-dihydroneopterin aldolase/epimerase/oxygenase: folB.
Dihydrofolate <=> Folate. Dihydrofolate + NAD+ <=> Folate + NADH + H+ (R02235, EC 1.5.1.3). Catalysed by dihydrofolate reductase: folA.
Folate => Tetrahydrofolate. Tetrahydrofolate + 2 NAD+ <=> Folate + 2 NADH + 2 H+ (R00937, EC 1.5.1.3). Catalysed by dihydrofolate reductase: folA.
Tetrahydrofolate <=> THF-L-glutamate. ATP + Tetrahydrofolate + L-Glutamate <=> ADP + Orthophosphate + THF-L-glutamate (R00942, EC 6.3.2.17). Catalysed by dihydrofolate synthase / folylpolyglutamate synthase: folC.
Folate => Tetrahydrofolate. Tetrahydrofolate + 2 NADP+ <=> Folate + 2 NADPH + 2 H+ (R00940, EC 1.5.1.3). Catalysed by dihydrofolate reductase: folA.
Dihydrofolate <=> Folate. Dihydrofolate + NADP+ <=> Folate + NADPH + H+ (R02236, EC 1.5.1.3). Catalysed by dihydrofolate reductase: folA.
4a-Hydroxytetrahydrobiopterin => Dihydrobiopterin. 4a-Hydroxytetrahydrobiopterin <=> Dihydrobiopterin + H2O (R04734, EC 4.2.1.96). Catalysed by 4a-hydroxytetrahydrobiopterin dehydratase: KNV97_03300.
7,8-Dihydrobiopterin => Tetrahydrobiopterin. Tetrahydrobiopterin + NADP+ <=> 7,8-Dihydrobiopterin + NADPH + H+ (R11765, EC 1.5.1.3). Catalysed by dihydrofolate reductase: folA.
Molybdoenzyme molybdenum cofactor => Guanylyl molybdenum cofactor. Molybdoenzyme molybdenum cofactor + GTP <=> Guanylyl molybdenum cofactor + Diphosphate (R11581, EC 2.7.7.77). Catalysed by molybdenum cofactor guanylyltransferase: mobA (KNV97_10800).
Chorismate => 4-Amino-4-deoxychorismate. Chorismate + L-Glutamine <=> 4-Amino-4-deoxychorismate + L-Glutamate (R01716, EC 2.6.1.85). Catalysed by para-aminobenzoate synthetase component II: KNV97_20190; para-aminobenzoate synthetase component I: pabB (KNV97_10445).
4-Amino-4-deoxychorismate => 4-Aminobenzoate. 4-Amino-4-deoxychorismate <=> 4-Aminobenzoate + Pyruvate (R05553, EC 4.1.3.38). Catalysed by 4-amino-4-deoxychorismate lyase: pabC (KNV97_08040).
THF-polyglutamate <=> THF-polyglutamate. ATP + THF-polyglutamate(n) + L-Glutamate <=> ADP + Orthophosphate + THF-polyglutamate(n+1) (R04241, EC 6.3.2.17). Catalysed by dihydrofolate synthase / folylpolyglutamate synthase: folC.

Compounds on the reference map, across all species
GTP; Tetrahydrofolate; 5-Phospho-alpha-D-ribose 1-diphosphate; 4-Hydroxybenzoate; Chorismate; Glycolaldehyde; Dihydrobiopterin; Tetrahydrobiopterin; Dihydrofolate; Folate; 4-Aminobenzoate; Sepiapterin; Dihydropteroate; 5,6,7,8-Tetrahydromethanopterin; 6-(Hydroxymethyl)-7,8-dihydropterin; 2,5-Diamino-6-(5-phospho-D-ribosylamino)pyrimidin-4(3H)-one; Pyrimidodiazepine; 7,8-Dihydrobiopterin; THF-polyglutamate; 6-Pyruvoyltetrahydropterin; 6-Lactoyl-5,6,7,8-tetrahydropterin; 6-Hydroxymethyl-7,8-dihydropterin diphosphate; 7,8-Dihydroneopterin; 7,8-Dihydroneopterin 3'-triphosphate; Formamidopyrimidine nucleoside triphosphate; 2,5-Diaminopyrimidine nucleoside triphosphate; Molybdopterin; Dihydroneopterin phosphate; Neopterin; 7,8-Dihydromethanopterin; 2,5-Diamino-6-(5'-triphosphoryl-3',4'-trihydroxy-2'-oxopentyl)-amino-4-oxopyrimidine; Biopterin; THF-L-glutamate; 4-Amino-4-deoxychorismate; 4a-Hydroxytetrahydrobiopterin; 7-Cyano-7-carbaguanine; 7-Aminomethyl-7-carbaguanine; Molybdoenzyme molybdenum cofactor; Precursor Z; Tetrahydrosarcinapterin; Adenylated molybdopterin; Guanylyl molybdenum cofactor; 6-Carboxy-5,6,7,8-tetrahydropterin; 7-Carboxy-7-carbaguanine; L-threo-Tetrahydrobiopterin; 4-(beta-D-Ribofuranosyl)aniline 5'-phosphate; N-[(7,8-Dihydropterin-6-yl)methyl]-4-(beta-D-ribofuranosyl)aniline 5'-phosphate; 7,8-Dihydroneopterin 2'-phosphate; 7,8-Dihydroneopterin 2',3'-cyclic phosphate; 5,6,7,8-Tetrahydromonapterin; 7,8-Dihydromonapterin; 7,8-Dihydroxanthopterin; 7,8-Dihydromonapterin 3'-triphosphate; 4-(beta-D-Ribofuranosyl)phenol 5'-phosphate; (8S)-3',8-Cyclo-7,8-dihydroguanosine 5'-triphosphate; Cytidylyl molybdenum cofactor; Thio-molybdenum cofactor; 6-(1'-Hydroxy-2'-oxopropyl)-tetrahydropterin

Modules complete in this genome
PreQ1 biosynthesis, GTP => 7-Aminomethyl-7-deazaguanine (M00988)

Related pathways
Purine metabolism; Benzoate degradation; Phenylalanine, tyrosine and tryptophan biosynthesis; One carbon pool by folate; Methane metabolism
